Aminoacyl-tRNA synthetases in Methanomicrobium antiquum DSM 21220

Genome GCF_029633915.1 (Euryarchaeota); 21 of 26 orthologous groups present.

- AlaS, Alanyl-tRNA synthetase (COG0013; EC 6.1.1.7): L1994_RS05370 (WP_278100651.1, 911 aa)
  tRNA(Ala) + L-alanine + ATP = L-alanyl-tRNA(Ala) + AMP + diphosphate
- AsnS, Aspartyl/asparaginyl-tRNA synthetase (COG0017; EC 6.1.1.22): L1994_RS06850 (WP_278098716.1, 429 aa)
  tRNA(Asn) + L-asparagine + ATP = L-asparaginyl-tRNA(Asn) + AMP + diphosphate + H(+)
- ArgS, Arginyl-tRNA synthetase (COG0018; EC 6.1.1.19): L1994_RS08375 (WP_278098995.1, 554 aa)
  tRNA(Arg) + L-arginine + ATP = L-arginyl-tRNA(Arg) + AMP + diphosphate
- GatA, Asp-tRNAAsn/Glu-tRNAGln amidotransferase A subunit or related amidase (COG0154; EC 6.3.5.7): L1994_RS06660 (WP_278098678.1, 431 aa)
  L-glutamyl-tRNA(Gln) + L-glutamine + ATP + H2O = L-glutaminyl-tRNA(Gln) + L-glutamate + ADP + phosphate + H(+)
- GatB, Asp-tRNAAsn/Glu-tRNAGln amidotransferase B subunit (COG0064): L1994_RS06655 (WP_278098677.1, 481 aa)
- GatC, Asp-tRNAAsn/Glu-tRNAGln amidotransferase C subunit (COG0721): L1994_RS06665 (WP_278098679.1, 89 aa)
- GRS1, Glycyl-tRNA synthetase (COG0423; EC 6.1.1.14): L1994_RS07905 (WP_278098906.1, 572 aa)
  tRNA(Gly) + glycine + ATP = glycyl-tRNA(Gly) + AMP + diphosphate
- HisS, Histidyl-tRNA synthetase (COG0124; EC 6.1.1.21): L1994_RS01715 (WP_278099975.1, 408 aa)
  tRNA(His) + L-histidine + ATP = L-histidyl-tRNA(His) + AMP + diphosphate + H(+)
- IleS, Isoleucyl-tRNA synthetase (COG0060; EC 6.1.1.5): L1994_RS07440 (WP_278098824.1, 1051 aa)
  tRNA(Ile) + L-isoleucine + ATP = L-isoleucyl-tRNA(Ile) + AMP + diphosphate
- LeuS, Leucyl-tRNA synthetase (COG0495; EC 6.1.1.4): L1994_RS04835 (WP_278100553.1, 927 aa)
  tRNA(Leu) + L-leucine + ATP = L-leucyl-tRNA(Leu) + AMP + diphosphate
- LysS, Lysyl-tRNA synthetase (class I) (COG1384; EC 6.1.1.6): L1994_RS07645 (WP_278098858.1, 511 aa)
  tRNA(Lys) + L-lysine + ATP = L-lysyl-tRNA(Lys) + AMP + diphosphate
- MetG, Methionyl-tRNA synthetase (COG0143; EC 6.1.1.10): L1994_RS04810 (WP_278100549.1, 672 aa)
  tRNA(Met) + L-methionine + ATP = L-methionyl-tRNA(Met) + AMP + diphosphate
- PheS, Phenylalanyl-tRNA synthetase alpha subunit (COG0016; EC 6.1.1.20): L1994_RS01030 (WP_278099847.1, 547 aa)
  tRNA(Phe) + L-phenylalanine + ATP = L-phenylalanyl-tRNA(Phe) + AMP + diphosphate + H(+)
- PheT, Phenylalanyl-tRNA synthetase beta subunit (COG0072; EC 6.1.1.20): L1994_RS01025 (WP_278099846.1, 541 aa)
  tRNA(Phe) + L-phenylalanine + ATP = L-phenylalanyl-tRNA(Phe) + AMP + diphosphate + H(+)
- ProS, Prolyl-tRNA synthetase (COG0442; EC 6.1.1.15): L1994_RS04550 (WP_278100499.1, 477 aa)
  tRNA(Pro) + L-proline + ATP = L-prolyl-tRNA(Pro) + AMP + diphosphate
- SerS, Seryl-tRNA synthetase (COG0172; EC 6.1.1.11): L1994_RS09555 (WP_278099213.1, 425 aa)
  (1) tRNA(Ser) + L-serine + ATP = L-seryl-tRNA(Ser) + AMP + diphosphate + H(+). (2) tRNA(Sec) + L-serine + ATP = L-seryl-tRNA(Sec) + AMP + diphosphate + H(+)
- SepRS, O-phosphoseryl-tRNA(Cys) synthetase (COG2024; EC 6.1.1.27): L1994_RS08365 (WP_278098993.1, 537 aa)
  tRNA(Cys) + O-phospho-L-serine + ATP = O-phospho-L-seryl-tRNA(Cys) + AMP + diphosphate
- TrpS, Tryptophanyl-tRNA synthetase (COG0180; EC 6.1.1.2): L1994_RS01035 (WP_278099848.1, 417 aa)
  tRNA(Trp) + L-tryptophan + ATP = L-tryptophyl-tRNA(Trp) + AMP + diphosphate + H(+)
- TyrS, Tyrosyl-tRNA synthetase (COG0162; EC 6.1.1.1): L1994_RS10745 (WP_278099435.1, 316 aa)
  tRNA(Tyr) + L-tyrosine + ATP = L-tyrosyl-tRNA(Tyr) + AMP + diphosphate + H(+)
- ThrS, Threonyl-tRNA synthetase (COG0441; EC 6.1.1.3): L1994_RS06630 (WP_278098672.1, 611 aa)
  tRNA(Thr) + L-threonine + ATP = L-threonyl-tRNA(Thr) + AMP + diphosphate + H(+)
- ValS, Valyl-tRNA synthetase (COG0525; EC 6.1.1.9): L1994_RS01770 (WP_278099985.1, 864 aa)
  tRNA(Val) + L-valine + ATP = L-valyl-tRNA(Val) + AMP + diphosphate
Not found in this genome: AspS (COG0173), CysS (COG0215), GlyS (COG0751), GlyQ (COG0752), LysU (COG1190)
